Oxylipin biosynthesis in Musa balbisiana

Class: Lipid metabolism. Proteins placed by automatic annotation (unreviewed entries).

Member: linoleate 9S-lipoxygenase (EC 1.13.11.58). Genes: C4D60_Mb09t18010 (A0A4S8IHA9), C4D60_Mb06t26190 (A0A4S8IS08), C4D60_Mb01t25910 (A0A4S8JQQ4), C4D60_Mb06t26210 (A0A4V4H469)
  (9Z,12Z)-octadecadienoate + O2 = (9S)-hydroperoxy-(10E,12Z)-octadecadienoate [RHEA:30291]
Other members. Genes: C4D60_Mb09t11450 (A0A4S8IFP4), C4D60_Mb09t14640 (A0A4S8IGE6), C4D60_Mb06t26220 (A0A4S8IQR0), C4D60_Mb06t26200 (A0A4S8IQW5), C4D60_Mb10t12670 (A0A4S8IWP5), C4D60_Mb03t07670 (A0A4S8J894), C4D60_Mb08t23020 (A0A4S8K5T6)
